Organism: Capsicum annuum
Source: MapMan bin assignment (PLAZA 5.0)

Genes assigned to this bin (11):
CAN.G1045.12, CAN.G1045.15, CAN.G1324.6, CAN.G1431.2, CAN.G213.15, CAN.G222.14, CAN.G262.5, CAN.G413.8, CAN.G657.10, CAN.G8.24, CAN.G965.8

MapMan bin: Protein biosynthesis > organelle machinery > plastidial ribosome > large ribosomal subunit proteome > component psRPL32
Identifier: 17.7.2.1.27
Parent bin: Protein biosynthesis > organelle machinery > plastidial ribosome > large ribosomal subunit proteome
